Pathway: Pyrimidine metabolism - Paenibacillus baekrokdamisoli
KEGG pathway pbk00240
Organism: Paenibacillus baekrokdamisoli (Prokaryotes > Bacteria > Bacilli > Paenibacillus)
Genes are placed on KEGG's reference pathway by orthology. The organism may not use every step.
Class: Metabolism > Nucleotide metabolism

Pyrimidine deoxyribonucleotide biosynthesis, UDP => dTTP (module M00938, complete in this genome)
(1) UDP => dUDP. dUDP + Thioredoxin disulfide + H2O <=> Thioredoxin + UDP (R02018, EC 1.17.4.1). Catalysed by ribonucleoside-diphosphate reductase alpha chain: Back11_08140, nrdE (Back11_62550); ribonucleoside-diphosphate reductase beta chain: nrdF (Back11_62540).
(2) dUDP <=> dUTP. ATP + dUDP <=> ADP + dUTP (R02331, EC 2.7.4.6). Catalysed by nucleoside-diphosphate kinase: ndk_1 (Back11_23360), ndk_2 (Back11_61110).
(3) dUTP => dUMP. dUTP + H2O <=> dUMP + Diphosphate (R02100, EC 3.6.1.23). Catalysed by dUTP diphosphatase: dut (Back11_21650).
(4) dUMP => dTMP. dUMP + 5,10-Methylenetetrahydrofolate <=> Dihydrofolate + dTMP (R02101, EC 2.1.1.45). Catalysed by thymidylate synthase: thyA (Back11_12650).
(5) dTMP => dTDP. ATP + dTMP <=> ADP + dTDP (R02094, EC 2.7.4.9). Catalysed by dTMP kinase: tmk (Back11_47170).
(6) dTDP <=> dTTP. ATP + dTDP <=> ADP + dTTP (R02093, EC 2.7.4.6). Catalysed by nucleoside-diphosphate kinase: ndk_1, ndk_2.

Pyrimidine ribonucleotide biosynthesis, UMP => UDP/UTP,CDP/CTP (module M00052, complete in this genome)
(1) UMP <=> UDP. ATP + UMP <=> ADP + UDP (R00158, EC 2.7.4.22). Catalysed by uridylate kinase: smbA (Back11_21860), pyrH (Back11_50720).
(2) UDP <=> UTP. ATP + UDP <=> ADP + UTP (R00156, EC 2.7.4.6). Catalysed by nucleoside-diphosphate kinase: ndk_1, ndk_2.
(3) UTP => CTP. ATP + UTP + Ammonia <=> ADP + Orthophosphate + CTP (R00571, EC 6.3.4.2). Catalysed by CTP synthase: pyrG (Back11_45110). Alternatively: ATP + UTP + L-Glutamine + H2O <=> ADP + Orthophosphate + CTP + L-Glutamate (R00573, EC 6.3.4.2). Catalysed by CTP synthase: pyrG.
(4) CTP <=> CDP. ATP + CDP <=> ADP + CTP (R00570, EC 2.7.4.6). Catalysed by nucleoside-diphosphate kinase: ndk_1, ndk_2.

Deoxyribonucleotide biosynthesis, ADP/GDP/CDP/UDP => dATP/dGTP/dCTP/dUTP (module M00053, complete in this genome)
(1) ADP => dADP. dADP + Thioredoxin disulfide + H2O <=> Thioredoxin + ADP (R02017, EC 1.17.4.1). Catalysed by ribonucleoside-diphosphate reductase alpha chain: Back11_08140, nrdE; ribonucleoside-diphosphate reductase beta chain: nrdF.
(2) dADP => dATP. ATP + dADP <=> ADP + dATP (R01137, EC 2.7.4.6). Catalysed by nucleoside-diphosphate kinase: ndk_1, ndk_2.
(3) New starting compound: GDP => dGDP. dGDP + Thioredoxin disulfide + H2O <=> GDP + Thioredoxin (R02019, EC 1.17.4.1). Catalysed by ribonucleoside-diphosphate reductase alpha chain: Back11_08140, nrdE; ribonucleoside-diphosphate reductase beta chain: nrdF.
(4) dGDP => dGTP. ATP + dGDP <=> ADP + dGTP (R01857, EC 2.7.4.6). Catalysed by nucleoside-diphosphate kinase: ndk_1, ndk_2.
(5) New starting compound: CDP => dCDP. dCDP + Thioredoxin disulfide + H2O <=> Thioredoxin + CDP (R02024, EC 1.17.4.1). Catalysed by ribonucleoside-diphosphate reductase alpha chain: Back11_08140, nrdE; ribonucleoside-diphosphate reductase beta chain: nrdF.
(6) dCDP <=> dCTP. ATP + dCDP <=> ADP + dCTP (R02326, EC 2.7.4.6). Catalysed by nucleoside-diphosphate kinase: ndk_1, ndk_2.
(7) New starting compound: UDP => dUDP. Reaction R02018 (Back11_08140, nrdE, nrdF), as in step 1 of module M00938.
(8) dUDP <=> dUTP. Reaction R02331 (ndk_1, ndk_2), as in step 2 of module M00938.

De novo pyrimidine biosynthesis, glutamine (+ PRPP) => UMP (module M00051, partly present)
(1) L-Glutamine => Carbamoyl phosphate. 2 ATP + L-Glutamine + HCO3- + H2O <=> 2 ADP + Orthophosphate + L-Glutamate + Carbamoyl phosphate (R00575, EC 6.3.5.5). Catalysed by carbamoyl-phosphate synthase large subunit: carB (Back11_25330), Back11_63590; carbamoyl-phosphate synthase small subunit: pyrAA (Back11_25340).
(2) Carbamoyl phosphate => N-Carbamoyl-L-aspartate. Carbamoyl phosphate + L-Aspartate <=> Orthophosphate + N-Carbamoyl-L-aspartate (R01397, EC 2.1.3.2). Catalysed by aspartate carbamoyltransferase catalytic subunit: pyrB (Back11_25360), Back11_31020.
(3) N-Carbamoyl-L-aspartate <=> (S)-Dihydroorotate. (S)-Dihydroorotate + H2O <=> N-Carbamoyl-L-aspartate (R01993, EC 3.5.2.3). Catalysed by dihydroorotase: pyrC (Back11_25350).
(4) (S)-Dihydroorotate <=> Orotate. (S)-Dihydroorotate + Quinone <=> Orotate + Hydroquinone (R01868, EC 1.3.5.2). Catalysed by dihydroorotate dehydrogenase: pyrD (Back11_06800).
(5) Orotate + 5-Phospho-alpha-D-ribose 1-diphosphate <=> Orotidine 5'-phosphate. Orotidine 5'-phosphate + Diphosphate <=> Orotate + 5-Phospho-alpha-D-ribose 1-diphosphate (R01870, EC 2.4.2.10). Catalysed by orotate phosphoribosyltransferase: pyrE_1 (Back11_25310), pyrE_2 (Back11_31990).
(6) Orotidine 5'-phosphate => UMP. Orotidine 5'-phosphate <=> UMP + CO2 (R00965, EC 4.1.1.23). Catalysed by orotidine-5'-phosphate decarboxylase: pyrF (Back11_25320).

Further reactions
Uracil => (Z)-3-Ureidoacrylate peracid. Uracil + Reduced FMN + Oxygen <=> (Z)-3-Ureidoacrylate peracid + FMN (R09936, EC 1.14.99.46). Catalysed by pyrimidine oxygenase: Back11_38080.
Uracil => UMP. UMP + Diphosphate <=> Uracil + 5-Phospho-alpha-D-ribose 1-diphosphate (R00966, EC 2.4.2.9). Catalysed by uracil phosphoribosyltransferase: upp (Back11_51880); pyrimidine operon attenuation protein / uracil phosphoribosyltransferase: pyrR (Back11_25370).
UMP => Uridine. UMP + H2O <=> Uridine + Orthophosphate (R00963, EC 3.1.3.5). Catalysed by 5'-nucleotidase: Back11_28600; 2',3'-cyclic-nucleotide 2'-phosphodiesterase / 3'-nucleotidase / 5'-nucleotidase: Back11_43430.
Uridine <=> Uracil. Uridine + Orthophosphate <=> Uracil + alpha-D-Ribose 1-phosphate (R01876, EC 2.4.2.2). Catalysed by pyrimidine-nucleoside phosphorylase: Back11_13510; purine/pyrimidine-nucleoside phosphorylase: Back11_61290.
dUMP => dUDP. ATP + dUMP <=> ADP + dUDP (R02098, EC 2.7.4.9). Catalysed by dTMP kinase: tmk.
dUMP => Deoxyuridine. dUMP + H2O <=> Deoxyuridine + Orthophosphate (R02102, EC 3.1.3.5, 3.1.3.89). Catalysed by 5'-nucleotidase: Back11_28600; 2',3'-cyclic-nucleotide 2'-phosphodiesterase / 3'-nucleotidase / 5'-nucleotidase: Back11_43430; 5'-deoxynucleotidase: Back11_00820.
Deoxyuridine => dUMP. ATP + Deoxyuridine <=> ADP + dUMP (R02099, EC 2.7.1.21). Catalysed by thymidine kinase: tdk2 (Back11_13450).
Deoxyuridine <=> Uracil. Deoxyuridine + Orthophosphate <=> Uracil + 2-Deoxy-D-ribose 1-phosphate (R02484, EC 2.4.2.2). Catalysed by pyrimidine-nucleoside phosphorylase: Back11_13510.
dTMP => Thymidine. dTMP + H2O <=> Thymidine + Orthophosphate (R01569, EC 3.1.3.5, 3.1.3.89). Catalysed by 5'-nucleotidase: Back11_28600; 2',3'-cyclic-nucleotide 2'-phosphodiesterase / 3'-nucleotidase / 5'-nucleotidase: Back11_43430; 5'-deoxynucleotidase: Back11_00820.
Thymidine => dTMP. ATP + Thymidine <=> ADP + dTMP (R01567, EC 2.7.1.21). Catalysed by thymidine kinase: tdk2.
Thymidine <=> Thymine + 2-Deoxy-D-ribose 1-phosphate. Thymidine + Orthophosphate <=> Thymine + 2-Deoxy-D-ribose 1-phosphate (R01570, EC 2.4.2.2). Catalysed by pyrimidine-nucleoside phosphorylase: Back11_13510; purine/pyrimidine-nucleoside phosphorylase: Back11_61290.
dTTP => dTMP. dTTP + H2O <=> dTMP + Diphosphate (R11323, EC 3.6.1.-). Catalysed by nucleoside triphosphate pyrophosphatase: Back11_05940.
UTP => UMP. UTP + H2O <=> UMP + Diphosphate (R00662, EC 3.6.1.-). Catalysed by nucleoside triphosphate pyrophosphatase: Back11_05940.
CTP => CMP. CTP + H2O <=> CMP + Diphosphate (R00515, EC 3.6.1.-). Catalysed by nucleoside triphosphate pyrophosphatase: Back11_05940.
Cytosine <=> Cytidine. Cytidine + Orthophosphate <=> Cytosine + alpha-D-Ribose 1-phosphate (R02296, EC 2.4.2.2). Catalysed by pyrimidine-nucleoside phosphorylase: Back11_13510; purine/pyrimidine-nucleoside phosphorylase: Back11_61290.
CMP => Cytidine. CMP + H2O <=> Cytidine + Orthophosphate (R00511, EC 3.1.3.5). Catalysed by 5'-nucleotidase: Back11_28600; 2',3'-cyclic-nucleotide 2'-phosphodiesterase / 3'-nucleotidase / 5'-nucleotidase: Back11_43430.
CMP <=> CDP. ATP + CMP <=> ADP + CDP (R00512, EC 2.7.4.25). Catalysed by CMP/dCMP kinase: cmk (Back11_23640).
dCMP => dUMP. dCMP + H2O <=> dUMP + Ammonia (R01663, EC 3.5.4.12). Catalysed by dCMP deaminase: Back11_26780.
dCMP => Deoxycytidine. dCMP + H2O <=> Deoxycytidine + Orthophosphate (R01664, EC 3.1.3.5, 3.1.3.89). Catalysed by 5'-nucleotidase: Back11_28600; 2',3'-cyclic-nucleotide 2'-phosphodiesterase / 3'-nucleotidase / 5'-nucleotidase: Back11_43430; 5'-deoxynucleotidase: Back11_00820.
dCMP <=> dCDP. ATP + dCMP <=> ADP + dCDP (R01665, EC 2.7.4.25). Catalysed by CMP/dCMP kinase: cmk.
2'-Deoxy-5-hydroxymethylcytidine-5'-diphosphate => 2'-Deoxy-5-hydroxymethylcytidine-5'-triphosphate. 2'-Deoxy-5-hydroxymethylcytidine-5'-diphosphate + ATP <=> 2'-Deoxy-5-hydroxymethylcytidine-5'-triphosphate + ADP (R00139, EC 2.7.4.6). Catalysed by nucleoside-diphosphate kinase: ndk_1, ndk_2.
Deoxycytidine => Deoxyuridine. Deoxycytidine + H2O <=> Deoxyuridine + Ammonia (R02485, EC 3.5.4.5). Catalysed by cytidine deaminase: cdd (Back11_26190).
dCTP => dUTP. dCTP + H2O <=> dUTP + Ammonia (R02325, EC 3.5.4.13). Catalysed by dCTP deaminase: dcd_1 (Back11_39280), dcd_2 (Back11_39290).
Cytidine => Uridine. Cytidine + H2O <=> Uridine + Ammonia (R01878, EC 3.5.4.5). Catalysed by cytidine deaminase: cdd.
2',3'-Cyclic UMP => 3'-UMP. 2',3'-Cyclic UMP + H2O <=> 3'-UMP (R03538, EC 3.1.4.16). Catalysed by 2',3'-cyclic-nucleotide 2'-phosphodiesterase / 3'-nucleotidase / 5'-nucleotidase: Back11_43430; 2',3'-cyclic-nucleotide 2'-phosphodiesterase: ymdB (Back11_21400).
3'-UMP => Uridine. 3'-UMP + H2O <=> Uridine + Orthophosphate (R01877, EC 3.1.3.6). Catalysed by 2',3'-cyclic-nucleotide 2'-phosphodiesterase / 3'-nucleotidase / 5'-nucleotidase: Back11_43430.
2',3'-Cyclic CMP => 3'-CMP. 2',3'-Cyclic CMP + H2O <=> 3'-CMP (R03929, EC 3.1.4.16). Catalysed by 2',3'-cyclic-nucleotide 2'-phosphodiesterase / 3'-nucleotidase / 5'-nucleotidase: Back11_43430; 2',3'-cyclic-nucleotide 2'-phosphodiesterase: ymdB.
3'-CMP => Cytidine. 3'-CMP + H2O <=> Cytidine + Orthophosphate (R02370, EC 3.1.3.6). Catalysed by 2',3'-cyclic-nucleotide 2'-phosphodiesterase / 3'-nucleotidase / 5'-nucleotidase: Back11_43430.

Compounds on the reference map, across all species
UDP; DNA; RNA; CMP; CTP; L-Glutamine; UTP; Urea; beta-Alanine; UMP; Uracil; CDP; 5-Phospho-alpha-D-ribose 1-diphosphate; Carbamoyl phosphate; Thymine; Thymidine; 3-Oxopropanoate; dCMP; Orotate; Uridine; (S)-Dihydroorotate; dTDP; dTMP; dUMP; Cytosine; Malonate; 5,6-Dihydrouracil; N-Carbamoyl-L-aspartate; dCTP; dTTP; dUTP; Cytidine; Deoxyuridine; 2-Deoxy-D-ribose 1-phosphate; dCDP; Barbiturate; Deoxycytidine; 3',5'-Cyclic CMP; 3-Hydroxypropanoate; Orotidine 5'-phosphate; Pseudouridine 5'-phosphate; (R)-3-Amino-2-methylpropanoate; dUDP; 3'-UMP; Carbamate; Pseudouridine; Methylmalonate; 2',3'-Cyclic CMP; 2',3'-Cyclic UMP; 5-Methylcytosine; 3-Ureidopropionate; 5-Hydroxymethyldeoxycytidylate; 5-Methylbarbiturate; 3'-CMP; P1,P4-Bis(5'-uridyl) tetraphosphate; 2'-Deoxy-5-hydroxymethylcytidine-5'-diphosphate; 2'-Deoxy-5-hydroxymethylcytidine-5'-triphosphate; 3-Oxo-3-ureidopropanoate; (Z)-3-Ureidoacrylate peracid; (Z)-3-Peroxyaminoacrylate; Aminoacrylate; Ureidoacrylate; 3-Oxo-3-ureidoisobutyrate; (R)-5,6-Dihydrothymine; (R)-3-Ureidoisobutyrate; 3',5'-Cyclic UMP

Modules complete in this genome
Pyrimidine ribonucleotide biosynthesis, UMP => UDP/UTP,CDP/CTP (M00052)
Deoxyribonucleotide biosynthesis, ADP/GDP/CDP/UDP => dATP/dGTP/dCTP/dUTP (M00053)
Pyrimidine deoxyribonucleotide biosynthesis, UDP => dTTP (M00938)

Related pathways
Pentose phosphate pathway; Arginine biosynthesis; Alanine, aspartate and glutamate metabolism; Valine, leucine and isoleucine degradation; beta-Alanine metabolism
